One subsystem of EMBL GEMs Campylobacter pinnipediorum subsp pinnipediorum RM17260, a genome-scale metabolic model of Campylobacter pinnipediorum subsp pinnipediorum RM17260: 4 reactions and 3 genes.
The model file names no subsystems; reactions are grouped by the subsystem or pathway that their identifiers have in BiGG, VMH, KEGG or MetaCyc, so a group may be only a fragment of its pathway.

reaction | equation | compartment | EC | gene rule | PMID
Murein D,D-carboxypeptidase (murein5p3p) (periplasm) | H2O + Two linked disacharide pentapeptide and tripeptide murein units (uncrosslinked, middle of chain) -> D-Alanine + Two linked disacharide tetrapeptide and tripeptide murein units (uncrosslinked, middle of chain) | periplasm | 3.4.16.4 | - | -
Murein L,D-carboxypeptidase (murein4p3p) (periplasm) | H2O + Two linked disacharide tetrapeptide and tripeptide murein units (uncrosslinked, middle of chain) -> D-Alanine + Two linked disacharide tripeptide murein units (uncrosslinked, middle of chain) | periplasm | 3.4.17.13 | - | -
Murein polymerizing transglycosylase | 2 Undecaprenyl-diphospho-N-acetylmuramoyl-(N-acetylglucosamine)-L-ala-D-glu-meso-2,6-diaminopimeloyl-D-ala-D-ala [cytosol] -> 2 H+ [cytosol] + 2 Undecaprenyl diphosphate [cytosol] + Two linked disacharide pentapeptide murein units (uncrosslinked, middle of chain) [periplasm] | several | - | WP_069633189.1 or WP_078440551.1 | -
Murein crosslinking transpeptidase 1B:(A2pm->A2pm) (periplasm) | Two linked disacharide pentapeptide murein units (uncrosslinked, middle of chain) -> D-Alanyl-D-alanine + Two disacharide linked murein units, pentapeptide corsslinked tripeptide (A2pm->A2pm) (middle of chain) | periplasm | - | WP_078440797.1 | -

Genes: WP_078440797.1, WP_069633189.1, WP_078440551.1

Subsystem: Murein Biosynthesis